AGORA2 Lachnospiraceae nov ERR1022386: Transport, extracellular (part 2 of 2)
Organism: Lachnospiraceae nov ERR1022386
128 reactions and 125 genes.
Reactions are grouped by the subsystem they have in other AGORA2 strains.

54. Glycyl-L-phenylalanine transport via ABC system
   ATP [cytoplasm] + Glycylphenylalanine [extracellular] + H2O [cytoplasm] => ADP [cytoplasm] + Glycylphenylalanine [cytoplasm] + H+ [cytoplasm] + phosphate [cytoplasm]
   Genes: ERR1022386.contigs.RAST.CDS.3413 or ERR1022386.contigs.RAST.CDS.3285 or ERR1022386.contigs.RAST.CDS.2665 or ERR1022386.contigs.RAST.CDS.3111 or ERR1022386.contigs.RAST.CDS.2440 or ERR1022386.contigs.RAST.CDS.225 or ERR1022386.contigs.RAST.CDS.2438 or ERR1022386.contigs.RAST.CDS.2439 or ERR1022386.contigs.RAST.CDS.3284 or ERR1022386.contigs.RAST.CDS.224 or ERR1022386.contigs.RAST.CDS.3412 or ERR1022386.contigs.RAST.CDS.3281 or ERR1022386.contigs.RAST.CDS.3405 or ERR1022386.contigs.RAST.CDS.1520 or ERR1022386.contigs.RAST.CDS.2709 or ERR1022386.contigs.RAST.CDS.3406 or ERR1022386.contigs.RAST.CDS.223 or ERR1022386.contigs.RAST.CDS.2436 or ERR1022386.contigs.RAST.CDS.480 or ERR1022386.contigs.RAST.CDS.3409 or ERR1022386.contigs.RAST.CDS.2669

55. Glycyl-L-proline transport via ABC system
   ATP [cytoplasm] + Glycylproline [extracellular] + H2O [cytoplasm] => ADP [cytoplasm] + Glycylproline [cytoplasm] + H+ [cytoplasm] + phosphate [cytoplasm]
   Genes: ERR1022386.contigs.RAST.CDS.3413 or ERR1022386.contigs.RAST.CDS.2665 or ERR1022386.contigs.RAST.CDS.3285 or ERR1022386.contigs.RAST.CDS.3111 or ERR1022386.contigs.RAST.CDS.225 or ERR1022386.contigs.RAST.CDS.2440 or ERR1022386.contigs.RAST.CDS.2438 or ERR1022386.contigs.RAST.CDS.224 or ERR1022386.contigs.RAST.CDS.3284 or ERR1022386.contigs.RAST.CDS.3412 or ERR1022386.contigs.RAST.CDS.2439 or ERR1022386.contigs.RAST.CDS.1520 or ERR1022386.contigs.RAST.CDS.3405 or ERR1022386.contigs.RAST.CDS.3281 or ERR1022386.contigs.RAST.CDS.3406 or ERR1022386.contigs.RAST.CDS.2709 or ERR1022386.contigs.RAST.CDS.3409 or ERR1022386.contigs.RAST.CDS.2669 or ERR1022386.contigs.RAST.CDS.223 or ERR1022386.contigs.RAST.CDS.2436 or ERR1022386.contigs.RAST.CDS.480

56. Glycyl-L-tyrosine transport via ABC system
   ATP [cytoplasm] + Glycyl-L-tyrosine [extracellular] + H2O [cytoplasm] => ADP [cytoplasm] + Glycyl-L-tyrosine [cytoplasm] + H+ [cytoplasm] + phosphate [cytoplasm]
   Genes: ERR1022386.contigs.RAST.CDS.2440 or ERR1022386.contigs.RAST.CDS.225 or ERR1022386.contigs.RAST.CDS.2665 or ERR1022386.contigs.RAST.CDS.3285 or ERR1022386.contigs.RAST.CDS.3111 or ERR1022386.contigs.RAST.CDS.3413 or ERR1022386.contigs.RAST.CDS.2438 or ERR1022386.contigs.RAST.CDS.2439 or ERR1022386.contigs.RAST.CDS.3412 or ERR1022386.contigs.RAST.CDS.3284 or ERR1022386.contigs.RAST.CDS.224 or ERR1022386.contigs.RAST.CDS.2709 or ERR1022386.contigs.RAST.CDS.3406 or ERR1022386.contigs.RAST.CDS.1520 or ERR1022386.contigs.RAST.CDS.3281 or ERR1022386.contigs.RAST.CDS.3405 or ERR1022386.contigs.RAST.CDS.480 or ERR1022386.contigs.RAST.CDS.2436 or ERR1022386.contigs.RAST.CDS.223 or ERR1022386.contigs.RAST.CDS.2669 or ERR1022386.contigs.RAST.CDS.3409

57. glycine reversible transport via sodium symport
   Glycine [extracellular] + Sodium [extracellular] <=> Glycine [cytoplasm] + Sodium [cytoplasm]
   Genes: ERR1022386.contigs.RAST.CDS.2898

58. H2O Transport via Diffusion
   H2O [extracellular] <=> H2O [cytoplasm]

59. Heme transport via ABC system, EC 3.6.3.41
   ATP [cytoplasm] + H2O [cytoplasm] + Protoheme [extracellular] => ADP [cytoplasm] + H+ [cytoplasm] + Protoheme [cytoplasm] + phosphate [cytoplasm]

60. hexanesulfonate transport via ABC system
   ATP [cytoplasm] + H2O [cytoplasm] + hexanesulfonate [extracellular] => ADP [cytoplasm] + H+ [cytoplasm] + hexanesulfonate [cytoplasm] + phosphate [cytoplasm]
   Genes: ERR1022386.contigs.RAST.CDS.387 and ERR1022386.contigs.RAST.CDS.386 and (ERR1022386.contigs.RAST.CDS.388 or ERR1022386.contigs.RAST.CDS.8)

61. Mercury (Hg+2) ABC transporter
   ATP [cytoplasm] + H2O [cytoplasm] + Hg2+ [cytoplasm] => ADP [cytoplasm] + H+ [cytoplasm] + Hg2+ [extracellular] + phosphate [cytoplasm]
   Genes: ERR1022386.contigs.RAST.CDS.2593 or ERR1022386.contigs.RAST.CDS.1523 or ERR1022386.contigs.RAST.CDS.2542 or ERR1022386.contigs.RAST.CDS.2468 or ERR1022386.contigs.RAST.CDS.2253

62. L-histidine reversible transport via proton symport
   H+ [extracellular] + L-histidine [extracellular] <=> H+ [cytoplasm] + L-histidine [cytoplasm]

63. Hypoxanthine Transport
   Hypoxanthine [extracellular] <=> Hypoxanthine [cytoplasm]
   Genes: ERR1022386.contigs.RAST.CDS.1509

64. L-isoleucine transport via ABC system
   ATP [cytoplasm] + H2O [cytoplasm] + L-isoleucine [extracellular] => ADP [cytoplasm] + H+ [cytoplasm] + L-isoleucine [cytoplasm] + phosphate [cytoplasm]
   Genes: ERR1022386.contigs.RAST.CDS.2301 or ERR1022386.contigs.RAST.CDS.2297 or ERR1022386.contigs.RAST.CDS.2299 or ERR1022386.contigs.RAST.CDS.2300 or ERR1022386.contigs.RAST.CDS.2298

65. L-isoleucine reversible transport via proton symport
   H+ [extracellular] + L-isoleucine [extracellular] <=> H+ [cytoplasm] + L-isoleucine [cytoplasm]
   Genes: ERR1022386.contigs.RAST.CDS.1515

66. isethionate transport via ABC system
   ATP [cytoplasm] + H2O [cytoplasm] + Isethionic acid [extracellular] => ADP [cytoplasm] + H+ [cytoplasm] + Isethionic acid [cytoplasm] + phosphate [cytoplasm]
   Genes: ERR1022386.contigs.RAST.CDS.387 and ERR1022386.contigs.RAST.CDS.386 and (ERR1022386.contigs.RAST.CDS.388 or ERR1022386.contigs.RAST.CDS.8)

67. L-cysteate transport via ABC system
   L-cysteate(1-) [extracellular] + ATP [cytoplasm] + H2O [cytoplasm] => L-cysteate(1-) [cytoplasm] + ADP [cytoplasm] + H+ [cytoplasm] + phosphate [cytoplasm]
   Genes: (ERR1022386.contigs.RAST.CDS.8 or ERR1022386.contigs.RAST.CDS.388) and ERR1022386.contigs.RAST.CDS.386 and ERR1022386.contigs.RAST.CDS.387

68. L-leucine transport via ABC system
   ATP [cytoplasm] + H2O [cytoplasm] + L-leucine [extracellular] => ADP [cytoplasm] + H+ [cytoplasm] + L-leucine [cytoplasm] + phosphate [cytoplasm]
   Genes: ERR1022386.contigs.RAST.CDS.2301 or ERR1022386.contigs.RAST.CDS.2297 or ERR1022386.contigs.RAST.CDS.2299 or ERR1022386.contigs.RAST.CDS.2300 or ERR1022386.contigs.RAST.CDS.2298

69. L-leucine reversible transport via proton symport
   H+ [extracellular] + L-leucine [extracellular] <=> H+ [cytoplasm] + L-leucine [cytoplasm]
   Genes: ERR1022386.contigs.RAST.CDS.1515

70. maltohexaose transport via ABC system
   ATP [cytoplasm] + H2O [cytoplasm] + Maltohexaose [extracellular] => ADP [cytoplasm] + H+ [cytoplasm] + Maltohexaose [cytoplasm] + phosphate [cytoplasm]
   Genes: ERR1022386.contigs.RAST.CDS.1963

71. Maltotriose transport via ABC system, EC 3.6.3
   ATP [cytoplasm] + H2O [cytoplasm] + maltotriose [extracellular] => ADP [cytoplasm] + H+ [cytoplasm] + maltotriose [cytoplasm] + phosphate [cytoplasm]
   Genes: ERR1022386.contigs.RAST.CDS.1963 and unknown genes

72. maltose transport via ABC system, EC 3.6.3.19
   ATP [cytoplasm] + H2O [cytoplasm] + Maltose [extracellular] => ADP [cytoplasm] + H+ [cytoplasm] + Maltose [cytoplasm] + phosphate [cytoplasm]
   Genes: ERR1022386.contigs.RAST.CDS.1963 and unknown genes

73. maltose transport via PEP:Pyr PTS
   Maltose [extracellular] + Phosphoenolpyruvate [cytoplasm] => Maltose 6-phosphate [cytoplasm] + Pyruvate [cytoplasm]
   Genes: unknown gene and (ERR1022386.contigs.RAST.CDS.1885 or ERR1022386.contigs.RAST.CDS.1091) and unknown gene and ERR1022386.contigs.RAST.CDS.1090

74. D-mannose transport via PEP:Pyr PTS
   D-Mannose [extracellular] + Phosphoenolpyruvate [cytoplasm] => D-Mannose 6-phosphate [cytoplasm] + Pyruvate [cytoplasm]
   Genes: unknown genes and (ERR1022386.contigs.RAST.CDS.1885 or ERR1022386.contigs.RAST.CDS.1091) and unknown gene and ERR1022386.contigs.RAST.CDS.1090

75. L-methionyl-L-alanine transport via ABC system
   ATP [cytoplasm] + H2O [cytoplasm] + L-methionyl-L-alanine [extracellular] => ADP [cytoplasm] + H+ [cytoplasm] + L-methionyl-L-alanine [cytoplasm] + phosphate [cytoplasm]
   Genes: ERR1022386.contigs.RAST.CDS.2440 or ERR1022386.contigs.RAST.CDS.225 or ERR1022386.contigs.RAST.CDS.3111 or ERR1022386.contigs.RAST.CDS.3285 or ERR1022386.contigs.RAST.CDS.2665 or ERR1022386.contigs.RAST.CDS.3413 or ERR1022386.contigs.RAST.CDS.2438 or ERR1022386.contigs.RAST.CDS.3412 or ERR1022386.contigs.RAST.CDS.224 or ERR1022386.contigs.RAST.CDS.3284 or ERR1022386.contigs.RAST.CDS.2439 or ERR1022386.contigs.RAST.CDS.3405 or ERR1022386.contigs.RAST.CDS.3281 or ERR1022386.contigs.RAST.CDS.1520 or ERR1022386.contigs.RAST.CDS.3406 or ERR1022386.contigs.RAST.CDS.2709 or ERR1022386.contigs.RAST.CDS.2669 or ERR1022386.contigs.RAST.CDS.3409 or ERR1022386.contigs.RAST.CDS.223 or ERR1022386.contigs.RAST.CDS.480 or ERR1022386.contigs.RAST.CDS.2436

76. D-methionine transport via ABC system
   ATP [cytoplasm] + H2O [cytoplasm] + D-Methionine [extracellular] => ADP [cytoplasm] + H+ [cytoplasm] + D-Methionine [cytoplasm] + phosphate [cytoplasm]
   Genes: (ERR1022386.contigs.RAST.CDS.1792 or ERR1022386.contigs.RAST.CDS.2007) and (ERR1022386.contigs.RAST.CDS.2006 or ERR1022386.contigs.RAST.CDS.1791) and unknown gene

77. L-methionine S-oxide transport via ABC system
   ATP [cytoplasm] + H2O [cytoplasm] + L-Methionine Sulfoxide [extracellular] => ADP [cytoplasm] + H+ [cytoplasm] + L-Methionine Sulfoxide [cytoplasm] + phosphate [cytoplasm]
   Genes: (ERR1022386.contigs.RAST.CDS.1791 or ERR1022386.contigs.RAST.CDS.2006) and (ERR1022386.contigs.RAST.CDS.2007 or ERR1022386.contigs.RAST.CDS.1792) and unknown gene

78. L-methionine R-oxide transport via ABC system
   ATP [cytoplasm] + H2O [cytoplasm] + L-methionine-R-sulfoxide [extracellular] => ADP [cytoplasm] + H+ [cytoplasm] + L-methionine-R-sulfoxide [cytoplasm] + phosphate [cytoplasm]
   Genes: (ERR1022386.contigs.RAST.CDS.2006 or ERR1022386.contigs.RAST.CDS.1791) and (ERR1022386.contigs.RAST.CDS.1792 or ERR1022386.contigs.RAST.CDS.2007) and unknown gene

79. L-methionine transport via ABC system
   ATP [cytoplasm] + H2O [cytoplasm] + L-methionine [extracellular] => ADP [cytoplasm] + H+ [cytoplasm] + L-methionine [cytoplasm] + phosphate [cytoplasm]
   Genes: unknown gene and (ERR1022386.contigs.RAST.CDS.2007 or ERR1022386.contigs.RAST.CDS.1792) and (ERR1022386.contigs.RAST.CDS.1791 or ERR1022386.contigs.RAST.CDS.2006)

80. magnesium transport via ABC system, EC 3.6.3.2
   ATP [cytoplasm] + H2O [cytoplasm] + magnesium [extracellular] => ADP [cytoplasm] + H+ [cytoplasm] + magnesium [cytoplasm] + phosphate [cytoplasm]

81. Menaquinone secretion (menaquinone 7)
   Menaquinone 7 [extracellular] => Menaquinone 7 [cytoplasm]

82. mannitol transport via PEP:Pyr PTS
   D-Mannitol [extracellular] + Phosphoenolpyruvate [cytoplasm] => D-Mannitol 1-phosphate [cytoplasm] + Pyruvate [cytoplasm]
   Genes: unknown gene and (ERR1022386.contigs.RAST.CDS.1885 or ERR1022386.contigs.RAST.CDS.1091) and unknown genes and ERR1022386.contigs.RAST.CDS.1090

83. manganese transport in via proton symport
   H+ [extracellular] + Mn2+ [extracellular] => H+ [cytoplasm] + Mn2+ [cytoplasm]
   Genes: ERR1022386.contigs.RAST.CDS.1580

84. MOPS transport via ABC system
   ATP [cytoplasm] + H2O [cytoplasm] + 3-(n-Morpholino)Propanesulfonic Acid [extracellular] => ADP [cytoplasm] + H+ [cytoplasm] + 3-(n-Morpholino)Propanesulfonic Acid [cytoplasm] + phosphate [cytoplasm]
   Genes: (ERR1022386.contigs.RAST.CDS.8 or ERR1022386.contigs.RAST.CDS.388) and ERR1022386.contigs.RAST.CDS.386 and ERR1022386.contigs.RAST.CDS.387

85. methanesulfonate transport via ABC system (periplasm)
   ATP [cytoplasm] + H2O [cytoplasm] + methanesulfonate [extracellular] => ADP [cytoplasm] + H+ [cytoplasm] + methanesulfonate [cytoplasm] + phosphate [cytoplasm]
   Genes: (ERR1022386.contigs.RAST.CDS.388 or ERR1022386.contigs.RAST.CDS.8) and ERR1022386.contigs.RAST.CDS.387 and ERR1022386.contigs.RAST.CDS.386

86. Nicotinic acid transport by proton symport reversible
   H+ [cytoplasm] + Nicotinate [cytoplasm] <=> H+ [extracellular] + Nicotinate [extracellular]

87. Sodium Proton Antiporter (H:Na Is 1:1)
   H+ [extracellular] + Sodium [cytoplasm] <=> H+ [cytoplasm] + Sodium [extracellular]
   Genes: ERR1022386.contigs.RAST.CDS.1128 or (ERR1022386.contigs.RAST.CDS.1128 and (ERR1022386.contigs.RAST.CDS.801 or ERR1022386.contigs.RAST.CDS.1995 or ERR1022386.contigs.RAST.CDS.2266))

88. Transport of Ammonium ion, EC 3.2.1.18
   Ammonium [extracellular] <=> Ammonium [cytoplasm]

89. nitrate transport via ABC system
   ATP [cytoplasm] + H2O [cytoplasm] + Nitrate [extracellular] => ADP [cytoplasm] + H+ [cytoplasm] + Nitrate [cytoplasm] + phosphate [cytoplasm]
   Genes: ERR1022386.contigs.RAST.CDS.2884

90. O2 transport in via diffusion
   O2 [extracellular] => O2 [cytoplasm]

91. Octadecanoate transport via proton symport
   H+ [extracellular] + octadecanoate (n-C18:0) [extracellular] => H+ [cytoplasm] + octadecanoate (n-C18:0) [cytoplasm]

92. Lead (Pb+2) ABC transporter
   ATP [cytoplasm] + H2O [cytoplasm] + Lead [cytoplasm] => ADP [cytoplasm] + H+ [cytoplasm] + Lead [extracellular] + phosphate [cytoplasm]
   Genes: ERR1022386.contigs.RAST.CDS.2593 or ERR1022386.contigs.RAST.CDS.1523 or ERR1022386.contigs.RAST.CDS.2542 or ERR1022386.contigs.RAST.CDS.2468 or ERR1022386.contigs.RAST.CDS.2253

93. L-phenylalanine reversible transport via proton symport
   H+ [extracellular] + L-phenylalanine [extracellular] <=> H+ [cytoplasm] + L-phenylalanine [cytoplasm]

94. phosphate transport via ABC system, EC 3.6.3.27
   ATP [cytoplasm] + H2O [cytoplasm] + phosphate [extracellular] => ADP [cytoplasm] + H+ [cytoplasm] + 2 phosphate [cytoplasm]
   Genes: ERR1022386.contigs.RAST.CDS.1858 and ERR1022386.contigs.RAST.CDS.1860 and ERR1022386.contigs.RAST.CDS.1857 and ERR1022386.contigs.RAST.CDS.1859

95. PIt7ir
   3 Sodium [extracellular] + phosphate [extracellular] => 3 Sodium [cytoplasm] + phosphate [cytoplasm]
   Genes: ERR1022386.contigs.RAST.CDS.2894 or ERR1022386.contigs.RAST.CDS.1353

96. Pantothenate transport via ECF transporter
   ATP [cytoplasm] + H2O [cytoplasm] + (R)-Pantothenate [extracellular] => ADP [cytoplasm] + H+ [cytoplasm] + phosphate [cytoplasm] + (R)-Pantothenate [cytoplasm]

97. L-proline transport via ABC system
   ATP [cytoplasm] + H2O [cytoplasm] + L-proline [extracellular] => ADP [cytoplasm] + H+ [cytoplasm] + phosphate [cytoplasm] + L-proline [cytoplasm]
   Genes: ERR1022386.contigs.RAST.CDS.74

98. proline transporter
   Sodium [extracellular] + L-proline [extracellular] <=> Sodium [cytoplasm] + L-proline [cytoplasm]
   Genes: ERR1022386.contigs.RAST.CDS.242

99. Putrescine-ABC transport, EC 3.6.3.31
   ATP [cytoplasm] + H2O [cytoplasm] + Putrescine [extracellular] => ADP [cytoplasm] + H+ [cytoplasm] + phosphate [cytoplasm] + Putrescine [cytoplasm]
   Genes: (ERR1022386.contigs.RAST.CDS.994 or ERR1022386.contigs.RAST.CDS.3376) and unknown gene and (ERR1022386.contigs.RAST.CDS.993 or ERR1022386.contigs.RAST.CDS.3375) and unknown genes and ERR1022386.contigs.RAST.CDS.3373 and (ERR1022386.contigs.RAST.CDS.3374 or ERR1022386.contigs.RAST.CDS.857 or ERR1022386.contigs.RAST.CDS.995)

100. riboflavin transport in via proton symport reversible
   H+ [extracellular] + Riboflavin [extracellular] <=> H+ [cytoplasm] + Riboflavin [cytoplasm]
   Genes: ERR1022386.contigs.RAST.CDS.2943

101. salicin transport via PEP:Pyr PTS
   Phosphoenolpyruvate [cytoplasm] + Salicin [extracellular] => Pyruvate [cytoplasm] + Salicin 6-phosphate [cytoplasm]
   Genes: ERR1022386.contigs.RAST.CDS.1090 and unknown genes and (ERR1022386.contigs.RAST.CDS.1885 or ERR1022386.contigs.RAST.CDS.1091)

102. D sorbitol transport via PEPPyr PTS
   Phosphoenolpyruvate [cytoplasm] + D-glucitol [extracellular] => Pyruvate [cytoplasm] + D-Sorbitol 6-phosphate [cytoplasm]
   Genes: unknown gene and (ERR1022386.contigs.RAST.CDS.1091 or ERR1022386.contigs.RAST.CDS.1885) and unknown gene and ERR1022386.contigs.RAST.CDS.1090 and unknown gene

103. L-serine reversible transport via proton symport
   H+ [extracellular] + L-serine [extracellular] <=> H+ [cytoplasm] + L-serine [cytoplasm]

104. Siroheme transport via ABC system
   ATP [cytoplasm] + H2O [cytoplasm] + Siroheme [extracellular] => ADP [cytoplasm] + H+ [cytoplasm] + phosphate [cytoplasm] + Siroheme [cytoplasm]

105. sulfate transport in via proton symport
   H+ [extracellular] + sulfate [extracellular] <=> H+ [cytoplasm] + sulfate [cytoplasm]
   Genes: ERR1022386.contigs.RAST.CDS.833

106. spermidine transport via ABC system, EC 3.6.3.31
   ATP [cytoplasm] + H2O [cytoplasm] + Spermidine [extracellular] => ADP [cytoplasm] + H+ [cytoplasm] + phosphate [cytoplasm] + Spermidine [cytoplasm]
   Genes: (ERR1022386.contigs.RAST.CDS.994 or ERR1022386.contigs.RAST.CDS.3376) and unknown gene and (ERR1022386.contigs.RAST.CDS.993 or ERR1022386.contigs.RAST.CDS.3375) and unknown genes and ERR1022386.contigs.RAST.CDS.3373 and (ERR1022386.contigs.RAST.CDS.995 or ERR1022386.contigs.RAST.CDS.857 or ERR1022386.contigs.RAST.CDS.3374)

107. succinate transport via proton symport
   H+ [extracellular] + Succinate [extracellular] <=> H+ [cytoplasm] + Succinate [cytoplasm]

108. sucrose transport via PEP:Pyr PTS, EC 2.7.1.69
   Phosphoenolpyruvate [cytoplasm] + Sucrose [extracellular] => Pyruvate [cytoplasm] + Sucrose 6-phosphate [cytoplasm]
   Genes: unknown gene and (ERR1022386.contigs.RAST.CDS.1885 or ERR1022386.contigs.RAST.CDS.1091) and unknown gene and ERR1022386.contigs.RAST.CDS.1090

109. sulfoacetate transport via ABC system
   ATP [cytoplasm] + H2O [cytoplasm] + sulfoacetate [extracellular] => ADP [cytoplasm] + H+ [cytoplasm] + phosphate [cytoplasm] + sulfoacetate [cytoplasm]
   Genes: (ERR1022386.contigs.RAST.CDS.388 or ERR1022386.contigs.RAST.CDS.8) and ERR1022386.contigs.RAST.CDS.387 and ERR1022386.contigs.RAST.CDS.386

110. taurine transport via ABC system, EC 3.6.3.36
   ATP [cytoplasm] + H2O [cytoplasm] + Taurine [extracellular] => ADP [cytoplasm] + H+ [cytoplasm] + phosphate [cytoplasm] + Taurine [cytoplasm]
   Genes: ((ERR1022386.contigs.RAST.CDS.388 or ERR1022386.contigs.RAST.CDS.8) and ERR1022386.contigs.RAST.CDS.387 and ERR1022386.contigs.RAST.CDS.386) or ERR1022386.contigs.RAST.CDS.2884

111. Thymidine Transport in via Proton Symport Reversible
   H+ [extracellular] + Thymidine [extracellular] <=> H+ [cytoplasm] + Thymidine [cytoplasm]

112. Thiamine Transport in via Proton Antiport
   H+ [cytoplasm] + Thiamin [extracellular] <=> H+ [extracellular] + Thiamin [cytoplasm]

113. trehalose transport via PEP:Pyr PTS, EC 2.7.1.69
   Phosphoenolpyruvate [cytoplasm] + Trehalose [extracellular] => Pyruvate [cytoplasm] + alpha,alpha-Trehalose 6-phosphate [cytoplasm]
   Genes: unknown gene and (ERR1022386.contigs.RAST.CDS.1091 or ERR1022386.contigs.RAST.CDS.1885) and unknown gene and ERR1022386.contigs.RAST.CDS.1090

114. L-tryptophan reversible transport via proton symport
   H+ [extracellular] + L-tryptophan [extracellular] <=> H+ [cytoplasm] + L-tryptophan [cytoplasm]

115. L-tyrosine reversible transport via proton symport
   H+ [extracellular] + L-tyrosine [extracellular] <=> H+ [cytoplasm] + L-tyrosine [cytoplasm]

116. uracil transport in via proton symport reversible
   H+ [extracellular] + uracil [extracellular] <=> H+ [cytoplasm] + uracil [cytoplasm]
   Genes: ERR1022386.contigs.RAST.CDS.602

117. L-valine transport via ABC system
   ATP [cytoplasm] + H2O [cytoplasm] + L-valine [extracellular] => ADP [cytoplasm] + H+ [cytoplasm] + phosphate [cytoplasm] + L-valine [cytoplasm]
   Genes: ERR1022386.contigs.RAST.CDS.2301 or ERR1022386.contigs.RAST.CDS.2297 or ERR1022386.contigs.RAST.CDS.2299 or ERR1022386.contigs.RAST.CDS.2300 or ERR1022386.contigs.RAST.CDS.2298

118. L-valine reversible transport via proton symport
   H+ [extracellular] + L-valine [extracellular] <=> H+ [cytoplasm] + L-valine [cytoplasm]
   Genes: ERR1022386.contigs.RAST.CDS.1515

119. D-Xylose Reversible Transport
   aldehydo-D-xylose [extracellular] <=> aldehydo-D-xylose [cytoplasm]
   Genes: ERR1022386.contigs.RAST.CDS.3556

120. zinc transport via ABC system, EC 3.6.3.5
   ATP [cytoplasm] + H2O [cytoplasm] + Zinc [extracellular] => ADP [cytoplasm] + H+ [cytoplasm] + phosphate [cytoplasm] + Zinc [cytoplasm]
   Genes: ERR1022386.contigs.RAST.CDS.2068 and ERR1022386.contigs.RAST.CDS.2066 and ERR1022386.contigs.RAST.CDS.2067

121. Major Facilitator (Mfs) Tcdb:2.A.18.6.3
   L-glutamate [extracellular] + Sodium [extracellular] => L-glutamate [cytoplasm] + Sodium [cytoplasm]
   Genes: ERR1022386.contigs.RAST.CDS.1975 or ERR1022386.contigs.RAST.CDS.1097 or ERR1022386.contigs.RAST.CDS.505 or ERR1022386.contigs.RAST.CDS.1098

122. Major Facilitator(MFS) TCDB:2.A.1.14.6
   Chloride [extracellular] <=> Chloride [cytoplasm]

123. Copper transport via ABC system, EC 3.6.3.4
   ATP [cytoplasm] + Cu2+ [extracellular] + H2O [cytoplasm] => ADP [cytoplasm] + Cu2+ [cytoplasm] + H+ [cytoplasm] + phosphate [cytoplasm]
   Genes: ERR1022386.contigs.RAST.CDS.2593 or ERR1022386.contigs.RAST.CDS.2542 or ERR1022386.contigs.RAST.CDS.2468 or ERR1022386.contigs.RAST.CDS.1523 or ERR1022386.contigs.RAST.CDS.2253

124. Copper export via ATPase, EC 3.6.3, 3.6.3.4
   ATP [cytoplasm] + Cu2+ [cytoplasm] + H2O [cytoplasm] => ADP [cytoplasm] + Cu2+ [extracellular] + H+ [cytoplasm] + phosphate [cytoplasm]
   Genes: ERR1022386.contigs.RAST.CDS.2253 or ERR1022386.contigs.RAST.CDS.1523 or ERR1022386.contigs.RAST.CDS.2542 or ERR1022386.contigs.RAST.CDS.2468 or ERR1022386.contigs.RAST.CDS.2593

125. potassium transport via uniport reversible (facilitated diffusion)
   potassium [extracellular] <=> potassium [cytoplasm]

126. potassium proton antiporter irreversible
   H+ [extracellular] + potassium [cytoplasm] => H+ [cytoplasm] + potassium [extracellular]
   Genes: ERR1022386.contigs.RAST.CDS.3364 or ERR1022386.contigs.RAST.CDS.3091 or ERR1022386.contigs.RAST.CDS.3092 or ERR1022386.contigs.RAST.CDS.3365

127. D-ribose transport out via ABC system
   ATP [cytoplasm] + H2O [cytoplasm] + D-ribose [cytoplasm] => ADP [cytoplasm] + H+ [cytoplasm] + phosphate [cytoplasm] + D-ribose [extracellular]
   Genes: (ERR1022386.contigs.RAST.CDS.429 or ERR1022386.contigs.RAST.CDS.3041 or ERR1022386.contigs.RAST.CDS.3235 or ERR1022386.contigs.RAST.CDS.3233 or ERR1022386.contigs.RAST.CDS.3279) and ERR1022386.contigs.RAST.CDS.3236 and ERR1022386.contigs.RAST.CDS.3237 and unknown gene

128. D-ribose transport via ABC system, EC 3.6.3.17
   ATP [cytoplasm] + H2O [cytoplasm] + D-ribose [extracellular] => ADP [cytoplasm] + H+ [cytoplasm] + phosphate [cytoplasm] + D-ribose [cytoplasm]
   Genes: ERR1022386.contigs.RAST.CDS.3236 and (ERR1022386.contigs.RAST.CDS.3235 or ERR1022386.contigs.RAST.CDS.3041 or ERR1022386.contigs.RAST.CDS.429 or ERR1022386.contigs.RAST.CDS.3279 or ERR1022386.contigs.RAST.CDS.3233) and ERR1022386.contigs.RAST.CDS.3237 and unknown gene